NAD(+) biosynthesis in Oryza punctata

Class: Cofactor biosynthesis. Proteins placed by automatic annotation (unreviewed entries).

Sub-pathway: NAD(+) from deamido-NAD(+) (L-Gln route)
Step 1 of 1: NAD(+) synthase (glutamine-hydrolyzing) (EC 6.3.5.1). Genes: OPUNC07G04120 (A0A0E0LHJ1)
  deamido-NAD(+) + L-glutamine + ATP + H2O = L-glutamate + AMP + diphosphate + NAD(+) + H(+) [RHEA:24384]

Sub-pathway: iminoaspartate from L-aspartate (oxidase route)
Step 1 of 1: L-aspartate oxidase (EC 1.4.3.16). Genes: OPUNC02G02150 (A0A0E0JV79)
  L-aspartate + O2 = iminosuccinate + H2O2 [RHEA:25876]

Sub-pathway: nicotinate D-ribonucleotide from nicotinate
Step 1 of 1: nicotinate phosphoribosyltransferase (EC 6.3.4.21). Genes: OPUNC03G37390 (A0A0E0KL98), OPUNC04G10840 (A0A0E0KQR1)
  5-phospho-alpha-D-ribose 1-diphosphate + nicotinate + ATP + H2O = nicotinate beta-D-ribonucleotide + ADP + phosphate + diphosphate [RHEA:36163]

Sub-pathway: quinolinate from iminoaspartate
Step 1 of 1: quinolinate synthase (EC 2.5.1.72). Genes: OPUNC12G08270 (A0A0E0MLI0)
  iminosuccinate + dihydroxyacetone phosphate = quinolinate + phosphate + 2 H2O + H(+) [RHEA:25888]

Not placed at a step:
Other members. Genes: OPUNC09G17400 (A0A0E0M4B2)
